Organism: Salvator merianae. Proteins placed by automatic annotation (unreviewed entries).

Sub-pathway: CTP from UDP
Step 2 of 2: CTP synthase (glutamine hydrolyzing) (EC 6.3.4.2). Genes: ENSSMRG00000003431.1 (A0A8D0B7Q4), ENSSMRG00000022601.1 (A0A8D0EC53)
  UTP + L-glutamine + ATP + H2O = CTP + L-glutamate + ADP + phosphate + 2 H(+) [RHEA:26426]

Pathway: CTP biosynthesis via de novo pathway (pyrimidine metabolism) in Salvator merianae.
